C1galt1c1
Organism: Mus musculus (translated from human by orthology)
Evidence: text mining, prediction, high-throughput screens or automatic expansion of pathway diagrams; not curated as such by hand
Identifier: Q9JMG2
Protein name: C1GALT1-specific chaperone 1

Text-mined or predicted regulation:
1. Transcription factors without a cited paper, each regulates transcription of C1galt1c1: Ctcf, Esr1, Ets1, Fos, Foxa1, Gata2, Gata3, Hnf4a, Tfap2c [PAZAR, DoRothEA confidence D]; Stat1 [ARACNe-GTEx, PAZAR, DoRothEA confidence D]